Chorismate biosynthesis in candidate division MSBL1 archaeon SCGC-AAA259E19

Class: Metabolic intermediate biosynthesis. Proteins placed by automatic annotation (unreviewed entries).

Sub-pathway: chorismate from D-erythrose 4-phosphate and phosphoenolpyruvate
Step 4 of 7: shikimate dehydrogenase (NADP(+)) (EC 1.1.1.25). Genes: aroE (AKJ65_00410, A0A133UNR1)
  shikimate + NADP(+) = 3-dehydroshikimate + NADPH + H(+) [RHEA:17737]
Step 6 of 7: 3-phosphoshikimate 1-carboxyvinyltransferase (EC 2.5.1.19). Genes: AKJ65_03400 (A0A133UKR0)
  3-phosphoshikimate + phosphoenolpyruvate = 5-O-(1-carboxyvinyl)-3-phosphoshikimate + phosphate [RHEA:21256]
